# Arginine and proline metabolism - Enterococcus thailandicus
KEGG pathway eth00330
Organism: Enterococcus thailandicus (Prokaryotes > Bacteria > Bacilli > Enterococcus)
Projected from a reference pathway through KEGG orthologs, so not all of it need apply to this organism.
Class: Metabolism > Amino acid metabolism

[Proline biosynthesis, glutamate => proline (module M00015, complete in this genome)]
1) L-Glutamate => L-Glutamyl 5-phosphate. ATP + L-Glutamate <=> ADP + L-Glutamyl 5-phosphate (R00239, EC 2.7.2.11). Catalysed by glutamate 5-kinase: proB (CK496_11920).
2) L-Glutamyl 5-phosphate => L-Glutamate 5-semialdehyde. L-Glutamate 5-semialdehyde + Orthophosphate + NADP+ <=> L-Glutamyl 5-phosphate + NADPH + H+ (R03313, EC 1.2.1.41). Catalysed by glutamate-5-semialdehyde dehydrogenase: CK496_11925.
3) L-Glutamate 5-semialdehyde <=> (S)-1-Pyrroline-5-carboxylate. L-Glutamate 5-semialdehyde <=> (S)-1-Pyrroline-5-carboxylate + H2O (R03314). Non-enzymatic.
4) (S)-1-Pyrroline-5-carboxylate <=> L-Proline. L-Proline + NADP+ <=> (S)-1-Pyrroline-5-carboxylate + NADPH + H+ (R01251, EC 1.5.1.2). Catalysed by pyrroline-5-carboxylate reductase: proC (CK496_11810).

[Further reactions]
(S)-1-Pyrroline-5-carboxylate <=> L-Proline. L-Proline + NAD+ <=> (S)-1-Pyrroline-5-carboxylate + NADH + H+ (R01248, EC 1.5.1.2). Catalysed by pyrroline-5-carboxylate reductase: proC.
4-Guanidinobutanamide => 4-Guanidinobutanoate. 4-Guanidinobutanamide + H2O <=> 4-Guanidinobutanoate + Ammonia (R03180, EC 3.5.1.4). Catalysed by amidase: CK496_06670.
Agmatine => N-Carbamoylputrescine. Agmatine + H2O <=> N-Carbamoylputrescine + Ammonia (R01416, EC 3.5.3.12). Catalysed by agmatine deiminase: aguA (CK496_06400), aguA (CK496_06405).
Putrescine => N-Acetylputrescine. Acetyl-CoA + Putrescine <=> CoA + N-Acetylputrescine (R01154, EC 2.3.1.57). Catalysed by diamine N-acetyltransferase: CK496_02725.
L-1-Pyrroline-3-hydroxy-5-carboxylate => Hydroxyproline. Hydroxyproline + NAD+ <=> L-1-Pyrroline-3-hydroxy-5-carboxylate + NADH + H+ (R03291, EC 1.5.1.2). Catalysed by pyrroline-5-carboxylate reductase: proC.
L-1-Pyrroline-3-hydroxy-5-carboxylate => Hydroxyproline. Hydroxyproline + NADP+ <=> L-1-Pyrroline-3-hydroxy-5-carboxylate + NADPH + H+ (R03293, EC 1.5.1.2). Catalysed by pyrroline-5-carboxylate reductase: proC.

[Modules complete in this genome]
Proline biosynthesis, glutamate => proline (M00015)
